Organism: Cucumis sativus L.
Source: MapMan bin assignment (PLAZA 5.0)

Genes assigned to this bin (1):
- CsaV3_5G006530

MapMan bin: RNA processing > pre-mRNA splicing > U2-type-intron-specific major spliceosome > U4/U6 U5 small nuclear ribonucleoprotein particle (snRNP) > protein factor (PRPF3)
Identifier: 16.2.1.5.3
Parent bin: RNA processing > pre-mRNA splicing > U2-type-intron-specific major spliceosome > U4/U6 U5 small nuclear ribonucleoprotein particle (snRNP)
